EMBL GEMs Aliivibrio wodanis: Vitamins and Cofactor Biosynthesis
Organism: Aliivibrio wodanis
4 reactions and 2 genes.
The model file names no subsystems; reactions are grouped by the subsystem or pathway that their identifiers have in BiGG, VMH, KEGG or MetaCyc, so a group may be only a fragment of its pathway.

- Coenzyme A + H2O → 2 H+ + Pantetheine 4'-phosphate + Adenosine 3',5'-bisphosphate in the cytosol. Acyl Carrier Protein Synthase (EC 3.6.1.-), encoded by AWOD_RS06030.
- 4-Amino-5-hydroxymethyl-2-methylpyrimidine + CTP → 4-Amino-2-methyl-5-phosphomethylpyrimidine + CDP + H+ in the cytosol. Hydroxymethylpyrimidine kinase (CTP), encoded by thiD.
- 4-Amino-5-hydroxymethyl-2-methylpyrimidine + UTP → 4-Amino-2-methyl-5-phosphomethylpyrimidine + H+ + UDP in the cytosol. Hydroxymethylpyrimidine kinase (UTP), encoded by thiD.
- 4-Amino-5-hydroxymethyl-2-methylpyrimidine + GTP → 4-Amino-2-methyl-5-phosphomethylpyrimidine + GDP + H+ in the cytosol. Hydroxymethylpyrimidine kinase (GTP), encoded by thiD.

Genes: AWOD_RS06030, thiD